# Inositol phosphate metabolism - Besnoitia besnoiti
KEGG pathway bbes00562
Organism: Besnoitia besnoiti (Eukaryotes > Protists > Alveolates > Apicomplexans)
Derived from the reference map by orthology, which does not show that the pathway is active here.
Only part of this genome's gene assignments is listed here.
Class: Metabolism > Carbohydrate metabolism

## Reactions
  myo-Inositol => 1-Phosphatidyl-D-myo-inositol. CDP-diacylglycerol + myo-Inositol <=> CMP + 1-Phosphatidyl-D-myo-inositol (R01802, EC 2.7.8.11). Catalysed by CDP-diacylglycerol--inositol 3-phosphatidyltransferase: BESB_022410.
